# beta-Alanine metabolism - Rossellomorea vietnamensis
KEGG pathway bvq00410
Organism: Rossellomorea vietnamensis (Prokaryotes > Bacteria > Bacilli > Rossellomorea)
Projected from a reference pathway through KEGG orthologs, so not all of it need apply to this organism.
Class: Metabolism > Metabolism of other amino acids

[Reactions]
- Propanoyl-CoA <=> Propenoyl-CoA. Electron-transferring flavoprotein + Propanoyl-CoA <=> Reduced electron-transferring flavoprotein + Propenoyl-CoA (R04432, EC 1.3.8.1). Catalysed by butyryl-CoA dehydrogenase: FHE72_22550.
- Propenoyl-CoA <=> 3-Hydroxypropionyl-CoA. 3-Hydroxypropionyl-CoA <=> Propenoyl-CoA + H2O (R03045, EC 4.2.1.17). Catalysed by enoyl-CoA hydratase: FHE72_02595.
- 3-Oxopropanoate => Acetyl-CoA. 3-Oxopropanoate + CoA + NAD+ <=> Acetyl-CoA + CO2 + NADH + H+ (R00705, EC 1.2.1.18, 1.2.1.27). Catalysed by malonate-semialdehyde dehydrogenase (acetylating) / methylmalonate-semialdehyde dehydrogenase: mmsA (FHE72_10395).
- 3-Oxopropanoate => Acetyl-CoA. 3-Oxopropanoate + CoA + NADP+ <=> Acetyl-CoA + CO2 + NADPH + H+ (R00706, EC 1.2.1.18). Catalysed by malonate-semialdehyde dehydrogenase (acetylating) / methylmalonate-semialdehyde dehydrogenase: mmsA.
- beta-Alanine <=> 3-Oxopropanoate. beta-Alanine + 2-Oxoglutarate <=> 3-Oxopropanoate + L-Glutamate (R00908, EC 2.6.1.19). Catalysed by 4-aminobutyrate aminotransferase: FHE72_02825.
- beta-Alanine => Pantothenate. ATP + (R)-Pantoate + beta-Alanine <=> AMP + Diphosphate + Pantothenate (R02473, EC 6.3.2.1). Catalysed by pantoate--beta-alanine ligase: FHE72_13835.
- L-Aspartate => beta-Alanine. L-Aspartate <=> beta-Alanine + CO2 (R00489, EC 4.1.1.11). Catalysed by aspartate 1-decarboxylase: panD (FHE72_13830).
- 5,6-Dihydrouracil <=> Uracil. 5,6-Dihydrouracil + NAD+ <=> Uracil + NADH + H+ (R00977, EC 1.3.1.1). Catalysed by dihydropyrimidine dehydrogenase (NAD+) subunit PreT: FHE72_10365; dihydropyrimidine dehydrogenase (NAD+) subunit PreA: preA (FHE72_10370).
- 3-Ureidopropionate <=> beta-Alanine. 3-Ureidopropionate + H2O <=> beta-Alanine + CO2 + Ammonia (R00905, EC 3.5.1.6). Catalysed by beta-ureidopropionase: FHE72_10360; beta-ureidopropionase / N-carbamoyl-L-amino-acid hydrolase: FHE72_11240.
- 3-Aminopropanal => beta-Alanine. 3-Aminopropanal + NAD+ + H2O <=> beta-Alanine + NADH + H+ (R00904, EC 1.2.1.3). Catalysed by aldehyde dehydrogenase (NAD+): FHE72_02605, FHE72_12790, FHE72_19385.
- 4-Aminobutyraldehyde => 4-Aminobutanoate. 4-Aminobutyraldehyde + NAD+ + H2O <=> 4-Aminobutanoate + NADH + H+ (R02549, EC 1.2.1.3). Catalysed by aldehyde dehydrogenase (NAD+): FHE72_02605, FHE72_12790, FHE72_19385.
